Organism: Paracoccus litorisediminis. Proteins placed by automatic annotation (unreviewed entries).

Sub-pathway: S-adenosyl-L-methionine from L-methionine
Step 1 of 1: methionine adenosyltransferase (EC 2.5.1.6). Genes: metK (GL300_01320, A0A844HER2)
  L-methionine + ATP + H2O = S-adenosyl-L-methionine + phosphate + diphosphate [RHEA:21080]

Pathway: S-adenosyl-L-methionine biosynthesis (amino-acid biosynthesis) in Paracoccus litorisediminis.
